One subsystem of EMBL GEMs Ruegeria conchae TW15, a genome-scale metabolic model of Ruegeria conchae TW15: 115 reactions and 41 genes.
The model file names no subsystems; reactions are grouped by the subsystem or pathway that their identifiers have in BiGG, VMH, KEGG or MetaCyc, so a group may be only a fragment of its pathway.

reaction | equation | compartment | EC | gene rule | PMID
3-oxoacyl-[acyl-carrier-protein] reductase (n-C4:0) | Acetoacetyl-ACP + H+ + NADPH <-> (3R)-3-Hydroxyacyl-[acyl-carrier protein] + NADP+ | cytosol | 1.1.1.100 | WP_010437290.1 or WP_010440523.1 or WP_010442052.1 or WP_010442087.1 or WP_010443651.1 | -
3-hydroxyacyl-[acyl-carrier-protein] dehydratase (n-C4:0) | (3R)-3-Hydroxyacyl-[acyl-carrier protein] -> But-2-enoyl-[acyl-carrier protein] + H2O | cytosol | 4.2.1.58 | WP_010437986.1 or WP_010439978.1 | -
Enoyl-[acyl-carrier-protein] reductase (NADH) (n-C4:0) | But-2-enoyl-[acyl-carrier protein] + H+ + NADH -> Butyryl-ACP (n-C4:0ACP) + NAD+ | cytosol | 2.3.1.- | WP_010440274.1 | -
3-oxoacyl-[acyl-carrier-protein] synthase (n-C6:0) | Butyryl-ACP (n-C4:0ACP) + H+ + Malonyl-[acyl-carrier protein] -> 3-Oxohexanoyl-[acyl-carrier protein] + Acyl carrier protein + CO2 | cytosol | 2.3.1.86 | WP_010437985.1 or WP_010440189.1 or WP_010440569.1 or WP_010442090.1 | -
3-oxoacyl-[acyl-carrier-protein] reductase (n-C6:0) | 3-Oxohexanoyl-[acyl-carrier protein] + H+ + NADPH <-> (R)-3-Hydroxyhexanoyl-[acyl-carrier protein] + NADP+ | cytosol | 2.3.1.86 | WP_010437290.1 or WP_010440523.1 or WP_010442052.1 or WP_010442087.1 or WP_010443651.1 | -
3-hydroxyacyl-[acyl-carrier-protein] dehydratase (n-C6:0) | (R)-3-Hydroxyhexanoyl-[acyl-carrier protein] -> H2O + Trans-Hex-2-enoyl-[acyl-carrier protein] | cytosol | 4.2.1.59 | WP_010437986.1 or WP_010439978.1 | -
Enoyl-[acyl-carrier-protein] reductase (NADH) (n-C6:0) | H+ + NADH + Trans-Hex-2-enoyl-[acyl-carrier protein] -> Hexanoyl-ACP (n-C6:0ACP) + NAD+ | cytosol | 2.3.1.- | WP_010440274.1 | -
3-oxoacyl-[acyl-carrier-protein] synthase (n-C8:0) | H+ + Hexanoyl-ACP (n-C6:0ACP) + Malonyl-[acyl-carrier protein] -> 3-Oxooctanoyl-[acyl-carrier protein] + Acyl carrier protein + CO2 | cytosol | 2.3.1.86 | WP_010437985.1 or WP_010440189.1 or WP_010440569.1 or WP_010442090.1 | -
3-oxoacyl-[acyl-carrier-protein] reductase (n-C8:0) | 3-Oxooctanoyl-[acyl-carrier protein] + H+ + NADPH <-> (R)-3-Hydroxyoctanoyl-[acyl-carrier protein] + NADP+ | cytosol | 2.3.1.86 | WP_010437290.1 or WP_010440523.1 or WP_010442052.1 or WP_010442087.1 or WP_010443651.1 | -
3-hydroxyacyl-[acyl-carrier-protein] dehydratase (n-C8:0) | (R)-3-Hydroxyoctanoyl-[acyl-carrier protein] -> H2O + Trans-Oct-2-enoyl-[acyl-carrier protein] | cytosol | 4.2.1.59 | WP_010437986.1 or WP_010439978.1 | -
Enoyl-[acyl-carrier-protein] reductase (NADH) (n-C8:0) | H+ + NADH + Trans-Oct-2-enoyl-[acyl-carrier protein] -> NAD+ + Octanoyl-ACP (n-C8:0ACP) | cytosol | 2.3.1.- | WP_010440274.1 | -
3-oxoacyl-[acyl-carrier-protein] synthase (n-C10:0) | H+ + Malonyl-[acyl-carrier protein] + Octanoyl-ACP (n-C8:0ACP) -> 3-Oxodecanoyl-[acyl-carrier protein] + Acyl carrier protein + CO2 | cytosol | 2.3.1.86 | WP_010437985.1 or WP_010440189.1 or WP_010440569.1 or WP_010442090.1 | -
3-oxoacyl-[acyl-carrier-protein] reductase (n-C10:0) | 3-Oxodecanoyl-[acyl-carrier protein] + H+ + NADPH <-> (R)-3-Hydroxydecanoyl-[acyl-carrier protein] + NADP+ | cytosol | 2.3.1.86 | WP_010437290.1 or WP_010440523.1 or WP_010442052.1 or WP_010442087.1 or WP_010443651.1 | -
3-hydroxyacyl-[acyl-carrier-protein] dehydratase (n-C10:0) | (R)-3-Hydroxydecanoyl-[acyl-carrier protein] -> H2O + Trans-Dec-2-enoyl-[acyl-carrier protein] | cytosol | 4.2.1.59 | WP_010437986.1 or WP_010439978.1 | -
Enoyl-[acyl-carrier-protein] reductase (NADH) (n-C10:0) | H+ + NADH + Trans-Dec-2-enoyl-[acyl-carrier protein] -> Decanoyl-ACP (n-C10:0ACP) + NAD+ | cytosol | 2.3.1.- | WP_010440274.1 | -
3-oxoacyl-[acyl-carrier-protein] synthase (n-C12:0) | Decanoyl-ACP (n-C10:0ACP) + H+ + Malonyl-[acyl-carrier protein] -> 3-Oxododecanoyl-[acyl-carrier protein] + Acyl carrier protein + CO2 | cytosol | 2.3.1.86 | WP_010437985.1 or WP_010440189.1 or WP_010440569.1 or WP_010442090.1 | -
3-oxoacyl-[acyl-carrier-protein] reductase (n-C12:0) | 3-Oxododecanoyl-[acyl-carrier protein] + H+ + NADPH <-> (R)-3-Hydroxydodecanoyl-[acyl-carrier protein] + NADP+ | cytosol | 2.3.1.86 | WP_010437290.1 or WP_010440523.1 or WP_010442052.1 or WP_010442087.1 or WP_010443651.1 | -
3-hydroxyacyl-[acyl-carrier-protein] dehydratase (n-C12:0) | (R)-3-Hydroxydodecanoyl-[acyl-carrier protein] -> H2O + Trans-Dodec-2-enoyl-[acyl-carrier protein] | cytosol | 4.2.1.59 | WP_010437986.1 or WP_010439978.1 | -
Enoyl-[acyl-carrier-protein] reductase (NADH) (n-C12:0) | H+ + NADH + Trans-Dodec-2-enoyl-[acyl-carrier protein] -> Dodecanoyl-ACP (n-C12:0ACP) + NAD+ | cytosol | 2.3.1.- | WP_010440274.1 | -
3-oxoacyl-[acyl-carrier-protein] synthase (n-C14:0) | Dodecanoyl-ACP (n-C12:0ACP) + H+ + Malonyl-[acyl-carrier protein] -> 3-Oxotetradecanoyl-[acyl-carrier protein] + Acyl carrier protein + CO2 | cytosol | 2.3.1.86 | WP_010437985.1 or WP_010440189.1 or WP_010440569.1 or WP_010442090.1 | -
3-oxoacyl-[acyl-carrier-protein] reductase (n-C14:0) | 3-Oxotetradecanoyl-[acyl-carrier protein] + H+ + NADPH <-> (R)-3-Hydroxytetradecanoyl-[acyl-carrier protein] + NADP+ | cytosol | 2.3.1.86 | WP_010437290.1 or WP_010440523.1 or WP_010442052.1 or WP_010442087.1 or WP_010443651.1 | -
3-hydroxyacyl-[acyl-carrier-protein] dehydratase (n-C14:0) | (R)-3-Hydroxytetradecanoyl-[acyl-carrier protein] -> H2O + Trans-Tetradec-2-enoyl-[acyl-carrier protein] | cytosol | 4.2.1.59 | WP_010437986.1 or WP_010439978.1 | -
Enoyl-[acyl-carrier-protein] reductase (NADH) (n-C14:0) | H+ + NADH + Trans-Tetradec-2-enoyl-[acyl-carrier protein] -> Myristoyl-ACP (n-C14:0ACP) + NAD+ | cytosol | 2.3.1.- | WP_010440274.1 | -
3-oxoacyl-[acyl-carrier-protein] synthase (n-C16:0) | H+ + Malonyl-[acyl-carrier protein] + Myristoyl-ACP (n-C14:0ACP) -> 3-Oxohexadecanoyl-[acyl-carrier protein] + Acyl carrier protein + CO2 | cytosol | 2.3.1.86 | WP_010437985.1 or WP_010440189.1 or WP_010440569.1 or WP_010442090.1 | -
3-oxoacyl-[acyl-carrier-protein] reductase (n-C16:0) | 3-Oxohexadecanoyl-[acyl-carrier protein] + H+ + NADPH <-> R-3-hydroxypalmitoyl-[acyl-carrier protein] + NADP+ | cytosol | 2.3.1.86 | WP_010437290.1 or WP_010440523.1 or WP_010442052.1 or WP_010442087.1 or WP_010443651.1 | -
3-hydroxyacyl-[acyl-carrier-protein] dehydratase (n-C16:0) | R-3-hydroxypalmitoyl-[acyl-carrier protein] -> H2O + Trans-Hexadec-2-enoyl-[acyl-carrier protein] | cytosol | 4.2.1.59 | WP_010437986.1 or WP_010439978.1 | -
Enoyl-[acyl-carrier-protein] reductase (NADH) (n-C16:0) | H+ + NADH + Trans-Hexadec-2-enoyl-[acyl-carrier protein] -> NAD+ + Palmitoyl-ACP (n-C16:0ACP) | cytosol | 1.3.1.9 | WP_010440274.1 | -
3-oxoacyl-[acyl-carrier-protein] synthase (n-C18:0) | H+ + Malonyl-[acyl-carrier protein] + Palmitoyl-ACP (n-C16:0ACP) -> 3-Oxooctadecanoyl-[acyl-carrier protein] + Acyl carrier protein + CO2 | cytosol | 2.3.1.41 | WP_010437985.1 or WP_010440189.1 or WP_010440569.1 or WP_010442090.1 | -
3-oxoacyl-[acyl-carrier-protein] reductase (n-C18:0) | 3-Oxooctadecanoyl-[acyl-carrier protein] + H+ + NADPH <-> (R)-3-Hydroxyoctadecanoyl-[acyl-carrier protein] + NADP+ | cytosol | 1.1.1.100 | WP_010437290.1 or WP_010440523.1 or WP_010442052.1 or WP_010442087.1 or WP_010443651.1 | -
3-hydroxyacyl-[acyl-carrier-protein] dehydratase (n-C18:0) | (R)-3-Hydroxyoctadecanoyl-[acyl-carrier protein] -> H2O + Trans-octadec-2-enoyl-[acyl-carrier protein] | cytosol | 4.2.1.61 | WP_010437986.1 or WP_010439978.1 | -
Enoyl-[acyl-carrier-protein] reductase (NADH) (n-C18:0) | H+ + NADH + Trans-octadec-2-enoyl-[acyl-carrier protein] -> NAD+ + Octadecanoyl-ACP (n-C18:0ACP) | cytosol | 1.3.1.9 | WP_010440274.1 | -
Enoyl-[acyl-carrier-protein] reductase (NADPH) (n-C18:0) | H+ + NADPH + Trans-octadec-2-enoyl-[acyl-carrier protein] -> NADP+ + Octadecanoyl-ACP (n-C18:0ACP) | cytosol | 1.3.1.10 | WP_010440274.1 | -
Acyl-[acyl-carrier-protein] synthetase  (n-C14:1) | Acyl carrier protein + ATP + Tetradecenoate (n-C14:1) -> AMP + Diphosphate + Cis-tetradec-7-enoyl-[acyl-carrier protein] (n-C14:1) | cytosol | 6.2.1.20 | - | -
3-oxoacyl-[acyl-carrier-protein] synthase (n-C16:1) | H+ + Malonyl-[acyl-carrier protein] + Cis-tetradec-7-enoyl-[acyl-carrier protein] (n-C14:1) -> 3-oxo-cis-palm-9-eoyl-[acyl-carrier protein] + Acyl carrier protein + CO2 | cytosol | 2.3.1.41 | WP_010437985.1 or WP_010440189.1 or WP_010440569.1 or WP_010442090.1 | -
3-oxoacyl-[acyl-carrier-protein] reductase (n-C16:1) | 3-oxo-cis-palm-9-eoyl-[acyl-carrier protein] + H+ + NADPH -> (R)-3-hydroxy-cis-palm-9-eoyl-[acyl-carrier protein] + NADP+ | cytosol | 1.1.1.100 | WP_010437290.1 or WP_010440523.1 or WP_010442052.1 or WP_010442087.1 or WP_010443651.1 | -
3-hydroxyacyl-[acyl-carrier-protein] dehydratase (n-C16:1) | (R)-3-hydroxy-cis-palm-9-eoyl-[acyl-carrier protein] -> H2O + Trans-3-cis-9-palmitoleoyl-[acyl-carrier protein] | cytosol | 4.2.1.61 | WP_010437986.1 or WP_010439978.1 | -
Enoyl-[acyl-carrier-protein] reductase (NADH) (n-C16:1) | H+ + NADH + Trans-3-cis-9-palmitoleoyl-[acyl-carrier protein] -> Cis-hexadec-9-enoyl-[acyl-carrier protein] (n-C16:1) + NAD+ | cytosol | 1.3.1.9 | WP_010440274.1 | -
3-oxoacyl-[acyl-carrier-protein] synthase (n-C18:1) | H+ + Cis-hexadec-9-enoyl-[acyl-carrier protein] (n-C16:1) + Malonyl-[acyl-carrier protein] -> 3-oxo-cis-vacc-11-enoyl-[acyl-carrier protein] + Acyl carrier protein + CO2 | cytosol | 2.3.1.179 | WP_010437985.1 or WP_010440189.1 or WP_010440569.1 or WP_010442090.1 | -
3-oxoacyl-[acyl-carrier-protein] reductase (n-C18:1) | 3-oxo-cis-vacc-11-enoyl-[acyl-carrier protein] + H+ + NADPH -> (R)-3-hydroxy-cis-vacc-11-enoyl-[acyl-carrier protein] + NADP+ | cytosol | 1.1.1.100 | WP_010437290.1 or WP_010440523.1 or WP_010442052.1 or WP_010442087.1 or WP_010443651.1 | -
3-hydroxyacyl-[acyl-carrier-protein] dehydratase (n-C18:1) | (R)-3-hydroxy-cis-vacc-11-enoyl-[acyl-carrier protein] -> H2O + Trans-3-cis-11-vacceoyl-[acyl-carrier protein] | cytosol | 4.2.1.61 | WP_010437986.1 or WP_010439978.1 | -
Enoyl-[acyl-carrier-protein] reductase (NADH) (n-C18:1) | H+ + NADH + Trans-3-cis-11-vacceoyl-[acyl-carrier protein] -> NAD+ + Cis-octadec-11-enoyl-[acyl-carrier protein] (n-C18:1) | cytosol | 1.3.1.9 | WP_010440274.1 | -
Enoyl-[acyl-carrier-protein] reductase (NADPH) (n-C18:1) | H+ + NADPH + Trans-3-cis-11-vacceoyl-[acyl-carrier protein] -> NADP+ + Cis-octadec-11-enoyl-[acyl-carrier protein] (n-C18:1) | cytosol | 1.3.1.10 | WP_010440274.1 | -
Acyl-[acyl-carrier-protein] synthetase  (n-C12:0) | Acyl carrier protein + ATP + Dodecanoate (n-C12:0) -> AMP + Dodecanoyl-ACP (n-C12:0ACP) + Diphosphate | cytosol | 6.2.1. | - | -
Acyl-[acyl-carrier-protein] synthetase  (n-C10:0) | Acyl carrier protein + ATP + Decanoate (n-C10:0) -> AMP + Decanoyl-ACP (n-C10:0ACP) + Diphosphate | cytosol | 6.2.1.20 | - | -
Acyl-[acyl-carrier-protein] synthetase  (n-C8:0) | Acyl carrier protein + ATP + Octanoate (n-C8:0) -> AMP + Octanoyl-ACP (n-C8:0ACP) + Diphosphate | cytosol | 6.2.1. | - | -
Enoyl-[acyl-carrier-protein] reductase (NADPH) (n-C16:1) | H+ + NADPH + Trans-3-cis-9-palmitoleoyl-[acyl-carrier protein] -> Cis-hexadec-9-enoyl-[acyl-carrier protein] (n-C16:1) + NADP+ | cytosol | 1.3.1.10 | WP_010440274.1 | -
Enoyl-[acyl-carrier-protein] reductase (NADPH) (n-C16:0) | H+ + NADPH + Trans-Hexadec-2-enoyl-[acyl-carrier protein] -> NADP+ + Palmitoyl-ACP (n-C16:0ACP) | cytosol | 1.3.1.10 | WP_010440274.1 | -
Enoyl-[acyl-carrier-protein] reductase (NADPH) (n-C14:0) | H+ + NADPH + Trans-Tetradec-2-enoyl-[acyl-carrier protein] -> Myristoyl-ACP (n-C14:0ACP) + NADP+ | cytosol | 2.3.1.86 | WP_010440274.1 | -
Enoyl-[acyl-carrier-protein] reductase (NADPH) (n-C12:0) | H+ + NADPH + Trans-Dodec-2-enoyl-[acyl-carrier protein] -> Dodecanoyl-ACP (n-C12:0ACP) + NADP+ | cytosol | 2.3.1.86 | WP_010440274.1 | -
Enoyl-[acyl-carrier-protein] reductase (NADPH) (n-C10:0) | H+ + NADPH + Trans-Dec-2-enoyl-[acyl-carrier protein] -> Decanoyl-ACP (n-C10:0ACP) + NADP+ | cytosol | 2.3.1.86 | WP_010440274.1 | -
Trans-2-decenoyl-ACP isomerase | Trans-Dec-2-enoyl-[acyl-carrier protein] <-> Cis-dec-3-enoyl-[acyl-carrier protein] (n-C10:1) | cytosol | - | WP_010437986.1 or WP_010439978.1 | -
3-oxoacyl-[acyl-carrier-protein] synthase (n-C12:1) | Cis-dec-3-enoyl-[acyl-carrier protein] (n-C10:1) + H+ + Malonyl-[acyl-carrier protein] -> 3-oxo-cis-dodec-5-enoyl-[acyl-carrier protein] + Acyl carrier protein + CO2 | cytosol | 2.3.1.41 | WP_010437985.1 or WP_010440189.1 or WP_010440569.1 or WP_010442090.1 | -
3-oxoacyl-[acyl-carrier-protein] reductase (n-C12:1) | 3-oxo-cis-dodec-5-enoyl-[acyl-carrier protein] + H+ + NADPH -> (R)-3-hydroxy-cis-dodec-5-enoyl-[acyl-carrier protein] + NADP+ | cytosol | 1.1.1.100 | WP_010437290.1 or WP_010440523.1 or WP_010442052.1 or WP_010442087.1 or WP_010443651.1 | -
3-hydroxyacyl-[acyl-carrier-protein] dehydratase (n-C12:1) | (R)-3-hydroxy-cis-dodec-5-enoyl-[acyl-carrier protein] -> H2O + Trans-3-cis-5-dodecenoyl-[acyl-carrier protein] | cytosol | 4.2.1.61 | WP_010437986.1 or WP_010439978.1 | -
Enoyl-[acyl-carrier-protein] reductase (NADH) (n-C12:1) | H+ + NADH + Trans-3-cis-5-dodecenoyl-[acyl-carrier protein] -> Cis-dodec-5-enoyl-[acyl-carrier protein] (n-C12:1) + NAD+ | cytosol | 1.3.1.9 | WP_010440274.1 | -
3-oxoacyl-[acyl-carrier-protein] synthase (n-C14:1) | Cis-dodec-5-enoyl-[acyl-carrier protein] (n-C12:1) + H+ + Malonyl-[acyl-carrier protein] -> 3-oxo-cis-myristol-7-eoyl-[acyl-carrier protein] + Acyl carrier protein + CO2 | cytosol | 2.3.1.41 | WP_010437985.1 or WP_010440189.1 or WP_010440569.1 or WP_010442090.1 | -
3-oxoacyl-[acyl-carrier-protein] reductase (n-C14:1) | 3-oxo-cis-myristol-7-eoyl-[acyl-carrier protein] + H+ + NADPH -> (R)-3-hydroxy-cis-myristol-7-eoyl-[acyl-carrier protein] + NADP+ | cytosol | 1.1.1.100 | WP_010437290.1 or WP_010440523.1 or WP_010442052.1 or WP_010442087.1 or WP_010443651.1 | -
3-hydroxyacyl-[acyl-carrier-protein] dehydratase (n-C14:1) | (R)-3-hydroxy-cis-myristol-7-eoyl-[acyl-carrier protein] -> H2O + Trans-3-cis-7-myristoleoyl-[acyl-carrier protein] | cytosol | 4.2.1.61 | WP_010437986.1 or WP_010439978.1 | -
Enoyl-[acyl-carrier-protein] reductase (NADH) (n-C14:1) | H+ + NADH + Trans-3-cis-7-myristoleoyl-[acyl-carrier protein] -> NAD+ + Cis-tetradec-7-enoyl-[acyl-carrier protein] (n-C14:1) | cytosol | 1.3.1.9 | WP_010440274.1 | -
Enoyl-[acyl-carrier-protein] reductase (NADPH) (n-C14:1) | H+ + NADPH + Trans-3-cis-7-myristoleoyl-[acyl-carrier protein] -> NADP+ + Cis-tetradec-7-enoyl-[acyl-carrier protein] (n-C14:1) | cytosol | 1.3.1.10 | WP_010440274.1 | -
Enoyl-[acyl-carrier-protein] reductase (NADPH) (n-C12:1) | H+ + NADPH + Trans-3-cis-5-dodecenoyl-[acyl-carrier protein] -> Cis-dodec-5-enoyl-[acyl-carrier protein] (n-C12:1) + NADP+ | cytosol | 1.3.1.10 | WP_010440274.1 | -
Enoyl-[acyl-carrier-protein] reductase (NADPH) (n-C8:0) | H+ + NADPH + Trans-Oct-2-enoyl-[acyl-carrier protein] -> NADP+ + Octanoyl-ACP (n-C8:0ACP) | cytosol | 2.3.1.86 | WP_010440274.1 | -
Enoyl-[acyl-carrier-protein] reductase (NADPH) (n-C6:0) | H+ + NADPH + Trans-Hex-2-enoyl-[acyl-carrier protein] -> Hexanoyl-ACP (n-C6:0ACP) + NADP+ | cytosol | 2.3.1.86 | WP_010440274.1 | -
Enoyl-[acyl-carrier-protein] reductase (NADPH) (n-C4:0) | But-2-enoyl-[acyl-carrier protein] + H+ + NADPH -> Butyryl-ACP (n-C4:0ACP) + NADP+ | cytosol | 2.3.1.86 | WP_010440274.1 | -
D-alanine-D-alanine ligase (reversible) | 2 D-Alanine + ATP <-> ADP + D-Alanyl-D-alanine + H+ + Phosphate | cytosol | 6.3.2.4 | WP_085977578.1 | -
UDP-N-acetylmuramoyl-L-alanyl-D-glutamyl-meso-2,6-diaminopimeloyl-D-alanyl-D-alanine synthetase | D-Alanyl-D-alanine + ATP + UDP-N-acetylmuramoyl-L-alanyl-D-gamma-glutamyl-meso-2,6-diaminopimelate -> ADP + H+ + Phosphate + UDP-N-acetylmuramoyl-L-alanyl-D-glutamyl-meso-2,6-diaminopimeloyl-D-alanyl-D-alanine | cytosol | 6.3.2.10 | WP_010442594.1 | -
Phospho-N-acetylmuramoyl-pentapeptide-transferase (meso-2,6-diaminopimelate) | Undecaprenyl phosphate + UDP-N-acetylmuramoyl-L-alanyl-D-glutamyl-meso-2,6-diaminopimeloyl-D-alanyl-D-alanine -> Undecaprenyl-diphospho-N-acetylmuramoyl-L-alanyl-D-glutamyl-meso-2,6-diaminopimeloyl-D-alanyl-D-alanine + UMP | cytosol | 2.7.8.13 | WP_010442593.1 | -
UDP-N-acetylglucosamine-N-acetylmuramyl-(pentapeptide)pyrophosphoryl-undecaprenol N-acetylglucosamine transferase | UDP-N-acetyl-D-glucosamine + Undecaprenyl-diphospho-N-acetylmuramoyl-L-alanyl-D-glutamyl-meso-2,6-diaminopimeloyl-D-alanyl-D-alanine -> H+ + Undecaprenyl-diphospho-N-acetylmuramoyl-(N-acetylglucosamine)-L-ala-D-glu-meso-2,6-diaminopimeloyl-D-ala-D-ala + UDP | cytosol | 2.4.1.227 | WP_010442587.1 | -
Ethanolamine ammonia-lyase | Ethanolamine -> Acetaldehyde + Ammonium | cytosol | 4.3.1.7 | - | -
Fatty-acid-CoA ligase (decanoate transport via vectoral Co-A coupling) | ATP [cytosol] + CoA [cytosol] + Decanoate (n-C10:0) [periplasm] + H+ [periplasm] -> AMP [cytosol] + Decanoyl-CoA (n-C10:0CoA) [cytosol] + H+ [cytosol] + Diphosphate [cytosol] | several | - | WP_010440301.1 or WP_010441872.1 or WP_010443284.1 | -
Fatty-acid-CoA thioesterase (decanoate) | Decanoyl-CoA (n-C10:0CoA) + H2O -> CoA + Decanoate (n-C10:0) + H+ | cytosol | 3.1.2.2 | WP_010440137.1 | -
Fatty-acid-CoA ligase (dodecanoate transport via vectoral Co-A coupling) | ATP [cytosol] + CoA [cytosol] + Dodecanoate (n-C12:0) [periplasm] + H+ [periplasm] -> AMP [cytosol] + Dodecanoyl-CoA (n-C12:0CoA) [cytosol] + H+ [cytosol] + Diphosphate [cytosol] | several | - | WP_010440301.1 or WP_010441872.1 or WP_010443284.1 | -
Fatty-acid-CoA thioesterase (dodecanoate) | Dodecanoyl-CoA (n-C12:0CoA) + H2O -> CoA + Dodecanoate (n-C12:0) + H+ | cytosol | 3.1.2.2 | WP_010440137.1 | -
Fatty-acid-CoA ligase (tetradecanoate transport via vectoral Co-A coupling) | ATP [cytosol] + CoA [cytosol] + H+ [periplasm] + Tetradecanoate (n-C14:0) [periplasm] -> AMP [cytosol] + H+ [cytosol] + Diphosphate [cytosol] + Tetradecanoyl-CoA (n-C14:0CoA) [cytosol] | several | - | WP_010440301.1 or WP_010441872.1 or WP_010443284.1 | -
Fatty-acid-CoA thioesterase (tetradecanoate) | H2O + Tetradecanoyl-CoA (n-C14:0CoA) -> CoA + H+ + Tetradecanoate (n-C14:0) | cytosol | 3.1.2.2 | WP_010440137.1 | -
Fatty-acid-CoA ligase (tetradecenoate transport via vectoral Co-A coupling) | ATP [cytosol] + CoA [cytosol] + H+ [periplasm] + Tetradecenoate (n-C14:1) [periplasm] -> AMP [cytosol] + H+ [cytosol] + Diphosphate [cytosol] + Tetradecenoyl-CoA (n-C14:1CoA) [cytosol] | several | - | WP_010440301.1 or WP_010443284.1 | -
Fatty-acid-CoA thioesterase (tetradecenoate) | H2O + Tetradecenoyl-CoA (n-C14:1CoA) -> CoA + H+ + Tetradecenoate (n-C14:1) | cytosol | - | WP_010440137.1 | -
Fatty-acid-CoA ligase (hexadecanoate transport via vectoral Co-A coupling) | ATP [cytosol] + CoA [cytosol] + H+ [periplasm] + Hexadecanoate (n-C16:0) [periplasm] -> AMP [cytosol] + H+ [cytosol] + Palmitoyl-CoA (n-C16:0CoA) [cytosol] + Diphosphate [cytosol] | several | - | WP_010440301.1 or WP_010441872.1 or WP_010443284.1 | -
Fatty-acid-CoA thioesterase (hexadecanoate) | H2O + Palmitoyl-CoA (n-C16:0CoA) -> CoA + H+ + Hexadecanoate (n-C16:0) | cytosol | 3.1.2.22 | WP_010440137.1 | -
Fatty-acid-CoA ligase (hexadecenoate transport via vectoral Co-A coupling) | ATP [cytosol] + CoA [cytosol] + H+ [periplasm] + Hexadecenoate (n-C16:1) [periplasm] -> AMP [cytosol] + H+ [cytosol] + Hexadecenoyl-CoA (n-C16:1CoA) [cytosol] + Diphosphate [cytosol] | several | - | WP_010440301.1 or WP_010443284.1 | -
Fatty-acid-CoA thioesterase (hexadecenoate) | H2O + Hexadecenoyl-CoA (n-C16:1CoA) -> CoA + H+ + Hexadecenoate (n-C16:1) | cytosol | - | WP_010440137.1 | -
Fatty-acid-CoA ligase (octadecanoate transport via vectoral Co-A coupling) | ATP [cytosol] + CoA [cytosol] + H+ [periplasm] + Octadecanoate (n-C18:0) [periplasm] -> AMP [cytosol] + H+ [cytosol] + Diphosphate [cytosol] + Stearoyl-CoA (n-C18:0CoA) [cytosol] | several | - | WP_010440301.1 or WP_010443284.1 | -
Fatty-acid-CoA thioesterase (octadecanoate) | H2O + Stearoyl-CoA (n-C18:0CoA) -> CoA + H+ + Octadecanoate (n-C18:0) | cytosol | 3.1.2.2 | WP_010440137.1 | -
Fatty-acid-CoA ligase (octadecenoate transport via vectoral Co-A coupling) | ATP [cytosol] + CoA [cytosol] + H+ [periplasm] + Octadecenoate (n-C18:1) [periplasm] -> AMP [cytosol] + H+ [cytosol] + Octadecenoyl-CoA (n-C18:1CoA) [cytosol] + Diphosphate [cytosol] | several | - | WP_010440301.1 or WP_010443284.1 | -
Fatty-acid-CoA thioesterase (octadecenoate) | H2O + Octadecenoyl-CoA (n-C18:1CoA) -> CoA + H+ + Octadecenoate (n-C18:1) | cytosol | - | WP_010440137.1 | -
Fatty-acid-CoA ligase (hexanoate transport via vectoral Co-A coupling) | ATP [cytosol] + CoA [cytosol] + H+ [periplasm] + Hexanoate (n-C6:0) [periplasm] -> AMP [cytosol] + H+ [cytosol] + Hexanoyl-CoA (n-C6:0CoA) [cytosol] + Diphosphate [cytosol] | several | - | WP_010440301.1 or WP_010441872.1 or WP_010443284.1 | -
Fatty-acid-CoA thioesterase (hexanoate) | H2O + Hexanoyl-CoA (n-C6:0CoA) -> CoA + H+ + Hexanoate (n-C6:0) | cytosol | - | WP_010440137.1 | -
Fatty-acid-CoA ligase (octanoate transport via vectoral Co-A coupling) | ATP [cytosol] + CoA [cytosol] + H+ [periplasm] + Octanoate (n-C8:0) [periplasm] -> AMP [cytosol] + H+ [cytosol] + Octanoyl-CoA (n-C8:0CoA) [cytosol] + Diphosphate [cytosol] | several | - | WP_010440301.1 or WP_010441872.1 or WP_010443284.1 | -
Fatty-acid-CoA thioesterase (octanoate) | H2O + Octanoyl-CoA (n-C8:0CoA) -> CoA + H+ + Octanoate (n-C8:0) | cytosol | - | WP_010440137.1 | -
Glucosamine-1-phosphate N-acetyltransferase | Acetyl-CoA + D-Glucosamine 1-phosphate -> N-Acetyl-D-glucosamine 1-phosphate + CoA + H+ | cytosol | 2.3.1.157 | WP_010442791.1 | -
UDP-N-acetylglucosamine diphosphorylase | N-Acetyl-D-glucosamine 1-phosphate + H+ + UTP -> Diphosphate + UDP-N-acetyl-D-glucosamine | cytosol | 2.7.7.23 | WP_010442791.1 | -
UDP-N-acetylglucosamine 1-carboxyvinyltransferase | Phosphoenolpyruvate + UDP-N-acetyl-D-glucosamine -> Phosphate + UDP-N-acetyl-3-O-(1-carboxyvinyl)-D-glucosamine | cytosol | 2.5.1.7 | WP_010441086.1 | -
UDP-N-acetylenolpyruvoylglucosamine reductase | H+ + NADPH + UDP-N-acetyl-3-O-(1-carboxyvinyl)-D-glucosamine -> NADP+ + UDP-N-acetylmuramate | cytosol | 1.3.1.98 | WP_010442582.1 | -
UDP-N-acetylmuramoyl-L-alanine synthetase | L-Alanine + ATP + UDP-N-acetylmuramate -> ADP + H+ + Phosphate + UDP-N-acetylmuramoyl-L-alanine | cytosol | 6.3.2.8 | WP_010442586.1 | -
UDP-N-acetylmuramoyl-L-alanyl-D-glutamate synthetase | ATP + D-Glutamate + UDP-N-acetylmuramoyl-L-alanine -> ADP + H+ + Phosphate + UDP-N-acetylmuramoyl-L-alanyl-D-glutamate | cytosol | 6.3.2.9 | WP_010442592.1 | -
UDP-N-acetylmuramoyl-L-alanyl-D-glutamyl-meso-2,6-diaminopimelate synthetase | Meso-2,6-Diaminoheptanedioate + ATP + UDP-N-acetylmuramoyl-L-alanyl-D-glutamate -> ADP + H+ + Phosphate + UDP-N-acetylmuramoyl-L-alanyl-D-gamma-glutamyl-meso-2,6-diaminopimelate | cytosol | 6.3.2.13 | WP_010442595.1 | -
Alpha-D-glucose cytidylyltransferase | CTP + D-Glucose 1-phosphate + H+ <-> Diphosphate + CDP-glucose | cytosol | 2.7.7.33 | - | -
CDP glucose 4 6 dehydratase | CDP-glucose -> H2O + CDP-4-dehydro-6-deoxy-D-glucose | cytosol | 4.2.1.45 | - | -
CDP 4 dehydro 6 deoxyglucose reductase | H+ + NADH + CDP-4-dehydro-6-deoxy-D-glucose -> H2O + NAD+ + CDP-4-dehydro-3-6-dideoxy-D-glucose | cytosol | - | - | -
CDP abequose synthase | H+ + NADH + CDP-4-dehydro-3-6-dideoxy-D-glucose -> NAD+ + CDP-abequose | cytosol | - | - | -
Glucose-1-phosphate thymidylyltransferase | DTTP + D-Glucose 1-phosphate + H+ -> DTDPglucose + Diphosphate | cytosol | 2.7.7.24 | WP_010442193.1 | -
DTDPglucose 4,6-dehydratase | DTDPglucose -> DTDP-4-dehydro-6-deoxy-D-glucose + H2O | cytosol | 4.2.1.46 | WP_010442191.1 | -
DTDP-4-dehydrorhamnose 3,5-epimerase | DTDP-4-dehydro-6-deoxy-D-glucose -> DTDP-4-dehydro-6-deoxy-L-mannose | cytosol | 5.1.3.13 | WP_010442190.1 | -
DTDP-4-dehydrorhamnose reductase | DTDP-4-dehydro-6-deoxy-L-mannose + H+ + NADPH -> DTDP-L-rhamnose + NADP+ | cytosol | 1.1.1.133 | WP_010442192.1 | -
UTP-glucose-1-phosphate uridylyltransferase (irreversible) | D-Glucose 1-phosphate + H+ + UTP -> Diphosphate + UDPglucose | cytosol | 2.7.7.9 | WP_010441499.1 | -
UDPglucose 6-dehydrogenase | H2O + 2 NAD+ + UDPglucose -> 3 H+ + 2 NADH + UDP-D-glucuronate | cytosol | 1.1.1.22 | WP_010441586.1 or WP_010443072.1 | -
Glutamine-fructose-6-phosphate transaminase | D-Fructose 6-phosphate + L-Glutamine -> D-Glucosamine 6-phosphate + L-Glutamate | cytosol | 2.6.1.16 | WP_010439364.1 or WP_010442792.1 | -
Phosphoglucosamine mutase | D-Glucosamine 1-phosphate <-> D-Glucosamine 6-phosphate | cytosol | 5.4.2.10 | WP_010439300.1 | -
Glutamate racemase | D-Glutamate <-> L-Glutamate | cytosol | 5.1.1.3 | WP_010439877.1 | -
Myo-inositol 1-phosphatase | H2O + 1D-myo-Inositol 1-phosphate -> Myo-Inositol + Phosphate | cytosol | 3.1.3.25 | WP_010441847.1 or WP_010441909.1 | -
O-antigen Acetyl-Transferase | Acetyl-CoA + Undecaprenyl diphosphate galactose-rhamnose-mannose-abequose -> CoA + Undecaprenyl diphosphate galactose-rhamnose-mannose-abequose-acetyl | cytosol | - | - | -
Undecaprenyl-diphosphatase | H2O + Undecaprenyl diphosphate -> H+ + Phosphate + Undecaprenyl phosphate | cytosol | - | WP_010442912.1 | -
Undecaprenyl-diphosphatase (periplasm) | H2O + Undecaprenyl diphosphate -> H+ + Phosphate + Undecaprenyl phosphate | extracellular space | - | WP_010442912.1 | -
GDP-mannose phyrophosphatase | GDP-D-mannose + H2O -> GMP + 2 H+ + D-Mannose 1-phosphate | cytosol | 3.6.1.21 | - | -
Mannose-1-phosphate guanylyltransferase (GDP) | GDP + H+ + D-Mannose 1-phosphate -> GDP-D-mannose + Phosphate | cytosol | 2.7.7.22 | WP_010441501.1 | -

Subsystem: Cell Envelope Biosynthesis